EMBL GEMs Novosphingobium naphthalenivorans NBRC 102051: Methionine Metabolism
Organism: Novosphingobium naphthalenivorans NBRC 102051
15 reactions and 14 genes.
The model file names no subsystems; reactions are grouped by the subsystem or pathway that their identifiers have in BiGG, VMH, KEGG or MetaCyc, so a group may be only a fragment of its pathway.

1. Adenosylhomocysteinase (AHCi), EC 3.3.1.1
   S-Adenosyl-L-homocysteine + H2O <=> Adenosine + L-Homocysteine  (cytosol)
   Genes: WP_067736424.1

2. Methionine synthase (METS), EC 2.1.1.13
   5-Methyltetrahydrofolate + L-Homocysteine => H+ + L-Methionine + 5,6,7,8-Tetrahydrofolate  (cytosol)
   Genes: WP_067732601.1

3. Methionine adenosyltransferase (METAT), EC 2.5.1.6
   ATP + H2O + L-Methionine => S-Adenosyl-L-methionine + Phosphate + Diphosphate  (cytosol)
   Genes: WP_067734292.1 or WP_083835223.1

4. Methionine oxidation (spontaneous) (METOX1s)
   Hydrogen peroxide + L-Methionine => H2O + L-Methionine Sulfoxide  (cytosol)
   Genes: none (spontaneous)

5. L-methionine-S-oxide reductase (METSOXR1), EC 1.8.4.14
   L-Methionine Sulfoxide + Reduced thioredoxin => H2O + L-Methionine + Oxidized thioredoxin  (cytosol)
   Genes: WP_067733301.1 or WP_067735655.1 or (WP_067733301.1 and WP_067736444.1)

6. Methionine oxidation 2 (spontaneous) (METOX2s)
   Hydrogen peroxide + L-Methionine => H2O + L-methionine-R-sulfoxide  (cytosol)
   Genes: none (spontaneous)

7. L-methionine-R-sulfoxide reductase (METSOXR2), EC 1.8.4.14
   L-methionine-R-sulfoxide + Reduced thioredoxin => H2O + L-Methionine + Oxidized thioredoxin  (cytosol)
   Genes: WP_067735056.1 or WP_067735655.1 or (WP_067735056.1 and WP_067736444.1)

8. METS (METS_1), EC 2.1.1.13
   5-Methyltetrahydrofolate + L-Homocysteine => L-Methionine + 5,6,7,8-Tetrahydrofolate  (cytosol)
   Genes: WP_067732601.1

9. S-adenosylhomocysteine nucleosidase (AHCYSNS), EC 3.2.2.9
   S-Adenosyl-L-homocysteine + H2O => Adenine + S-Ribosyl-L-homocysteine  (cytosol)
   Genes: WP_084384999.1

10. Homoserine O trans acetylase (HSERTA), EC 2.3.1.31
   Acetyl-CoA + L-Homoserine <=> CoA + O Acetyl L homoserine  (cytosol)
   Genes: WP_067733706.1 or WP_067735763.1 or (WP_067737740.1 and WP_067737753.1)

11. O acetylhomoserine  thiol  lyase (AHSERL2), EC 2.5.1.49
   Hydrogen sulfide + O Acetyl L homoserine => Acetate + H+ + L-Homocysteine  (cytosol)
   Genes: WP_067733706.1

12. Homoserine O-succinyltransferase (HSST), EC 2.3.1.46
   L-Homoserine + Succinyl-CoA => CoA + O-Succinyl-L-homoserine  (cytosol)
   Genes: WP_067735763.1

13. O-succinylhomoserine lyase (L-cysteine) (SHSL1), EC 2.5.1.48
   L-Cysteine + O-Succinyl-L-homoserine => L-Cystathionine + H+ + Succinate  (cytosol)
   Genes: WP_067733706.1

14. Cystathionine b-lyase (CYSTL), EC 4.4.1.8
   L-Cystathionine + H2O => L-Homocysteine + Ammonium + Pyruvate  (cytosol)
   Genes: WP_067733244.1

15. O-succinylhomoserine lyase (H2S) (SHSL2r), EC 2.5.1.48
   Hydrogen sulfide + O-Succinyl-L-homoserine => H+ + L-Homocysteine + Succinate  (cytosol)
   Genes: WP_067733706.1

Genes: WP_067736424.1, WP_084384999.1, WP_067733706.1, WP_067733244.1, WP_067735763.1, WP_067737740.1, WP_067737753.1, WP_067734292.1, WP_083835223.1, WP_067732601.1, WP_067733301.1, WP_067735655.1, WP_067736444.1, WP_067735056.1